L-proline biosynthesis in Secundilactobacillus malefermentans

Class: Amino-acid biosynthesis. Proteins placed by automatic annotation (unreviewed entries).

Sub-pathway: L-glutamate 5-semialdehyde from L-glutamate
Step 1 of 2: glutamate 5-kinase (EC 2.7.2.11). Genes: proB (C5L31_001660, A0A4R5NPS6)
  L-glutamate + ATP = L-glutamyl 5-phosphate + ADP [RHEA:14877]
Step 2 of 2: glutamate-5-semialdehyde dehydrogenase (EC 1.2.1.41). Genes: proA (C5L31_001659, A0A4V3A420)
  L-glutamate 5-semialdehyde + phosphate + NADP(+) = L-glutamyl 5-phosphate + NADPH + H(+) [RHEA:19541]

Sub-pathway: L-proline from L-glutamate 5-semialdehyde
Step 1 of 1: pyrroline-5-carboxylate reductase (EC 1.5.1.2). Genes: proC (C5L31_001534, A0A4R5NNC3)
  L-proline + NADP(+) = (S)-1-pyrroline-5-carboxylate + NADPH + 2 H(+) [RHEA:14109]
  L-proline + NAD(+) = (S)-1-pyrroline-5-carboxylate + NADH + 2 H(+) [RHEA:14105]
